DTTP biosynthesis in Chryseobacterium limigenitum

Class: Pyrimidine metabolism. Proteins placed by automatic annotation (unreviewed entries).

Member: thymidylate synthase (EC 2.1.1.45). Genes: thyA (SAMN05216324_103345, A0A1K2IJY3)
  dUMP + (6R)-5,10-methylene-5,6,7,8-tetrahydrofolate = 7,8-dihydrofolate + dTMP [RHEA:12104]
